EMBL GEMs Aeromonas simiae CIP 107798: genome-scale metabolic model of Aeromonas simiae CIP 107798
Built automatically with CarveMe from the RefSeq genome (Machado et al. 2018, PMID 30192979).

The model has 2098 reactions, 1394 metabolites and 1027 genes. Metabolites by compartment: cytosol 846, periplasm 302, extracellular space 246.
The model file names no subsystems; reactions are grouped by the subsystem or pathway that their identifiers have in BiGG, VMH, KEGG or MetaCyc, so a group may be only a fragment of its pathway.

Subsystems (reactions, genes):
- Exchange and demand reactions: 243, 0
- Transport, Inner Membrane: 191, 131
- Transport, Outer Membrane Porin: 189, 11
- Cofactor and Prosthetic Group Biosynthesis: 164, 156
- Glycerophospholipid metabolism: 147, 21
- Nucleotide Salvage Pathway: 119, 69
- Cell Envelope Biosynthesis: 114, 48
- Alternate Carbon Metabolism: 88, 85
- Transport: 82, 93
- Inorganic Ion Transport and Metabolism: 59, 57
- Membrane Lipid Metabolism: 57, 32
- Transport, extracellular: 49, 39
- Lipopolysaccharide Biosynthesis / Recycling: 47, 33
- Oxidative Phosphorylation: 43, 69
- Transport, Outer Membrane: 40, 18
- Arginine and proline metabolism: 34, 30
- Murein Recycling: 28, 29
- Purine and Pyrimidine Biosynthesis: 25, 24
- Reactions with no subsystem: 21, 20
- Glycolysis / Gluconeogenesis: 21, 31
- Methionine Metabolism: 19, 17
- Tyrosine, Tryptophan, and Phenylalanine Metabolism: 19, 22
- Aromatic Compounds Degradation, Toluene Pathway: 17, 9
- Valine, leucine, and isoleucine metabolism: 16, 16
- Threonine and Lysine Metabolism: 14, 20
- Pyruvate metabolism: 13, 19
- Citric Acid Cycle: 12, 20
- Cysteine Metabolism: 12, 23
- Murein Biosynthesis: 12, 7
- Folate Metabolism: 11, 11
- Alanine and Aspartate Metabolism: 10, 14
- Histidine metabolism: 10, 9
- Glycine and Serine Metabolism: 10, 14
- Nitrogen metabolism: 9, 11
- Pentose phosphate pathway: 9, 8
- Lysine metabolism: 8, 6
- Aromatic Compounds Degradation, B Ketoadipate pathway: 7, 8
- Anaplerotic Reactions: 7, 9
- Glutamate metabolism: 6, 10
- Sulfur metabolism: 5, 3
- Carbohydrates and related molecules: 5, 1
- Fatty Acid Metabolism: 5, 4
- NAD Metabolism: 5, 2
- Galactose metabolism: 4, 1
- Methylglyoxal Metabolism: 4, 6
- Aromatic Acid Breakdown: 3, 5
- Tyrosine metabolism: 3, 1
- Central Metabolism: 3, 4
- Glycine, serine, alanine, and threonine metabolism: 3, 3
- Putative Transporters: 3, 2
- Lipids: 2, 1
- Fatty Acid Degradation: 2, 2
- Glycerolipid metabolism: 2, 2
- ATP-driven transport: 2, 9
- 4 hydroxyphenylacetate catabolism: 2, 0
- Nucleotides: 2, 1
- Riboflavin metabolism: 2, 2
- Phosphate and sulfur: 2, 1
- Glyoxylate and dicarboxylate metabolism: 2, 1
- Biomass and maintenance functions: 2, 3
- Amino acids and related molecules: 2, 2
- Amino Acid Metabolism: 2, 2
- Gluconeogenesis: 2, 1
- Respiration: 2, 1
- Benzoate degradation: 1, 0
- Vitamins and Cofactor Biosynthesis: 1, 1
- Propanoate metabolism: 1, 1
- Thiamine metabolism: 1, 0
- Purine metabolism (De novo): 1, 2
- IMP Biosynthesis: 1, 2
- Starch metabolism: 1, 1
- ARG transport: 1, 1
- Alternate Carbon and Nitrogen source, Amines and Polyamines Metabolism: 1, 0
- Cellulose Metabolism: 1, 0
- Other Amino Acid Metabolism: 1, 2
- UTP/CTP de novo Synthesis: 1, 0
- Tetrahydrobiopterin: 1, 0
- Fatty acid activation: 1, 2
- Iron uptake and metabolism: 1, 3
- Membrane bioenergetics: 1, 1
- Glycogen Metabolism: 1, 1
- Calvin cycle/Pentose phosphate pathway: 1, 1
- Glutathione metabolism: 1, 2
- Nitrite metabolism: 1, 1
- Butanoate metabolism: 1, 2
- Energy Metabolism: 1, 2
- Citrate cycle (TCA cycle): 1, 1
- Respiratory chain: 1, 1
- Starch and sucrose metabolism: 1, 1
- Fructose and mannose metabolism: 1, 2
- Nucleotide Metabolism: 1, 1
- Polyprenyl Metabolism: 1, 1
- Inositol phosphate metabolism: 1, 0
- Inositol Metabolism: 1, 1
- Other: 1, 0
- Pyrimidine metabolism: 1, 1
- Nitrate Reduction Pathway: 1, 0
- TCA cycle: 1, 1
- Homogentisate Pathway: 1, 1
- Vitamin B6 metabolism: 1, 1
- Raffinose Metabolism: 1, 1
- Alternate Carbon source: 1, 0
- Oxidoreduction of electron transfer metabolites: 1, 1
- FUM transport: 1, 2
- Lipopolysaccharide biosynthesis: 1, 0
- Cofactor and Prosthetic Group Metabolism: 1, 3
- Nucleotide interconversion: 1, 0
- Tryptophan metabolism: 1, 3
- Aminosugar metabolism: 1, 1

Biomass reaction Biomass reaction: 0.000215957 10-Formyltetrahydrofolate + 0.497466 L-Alanine + 0.000215957 S-Adenosyl-L-methionine + 0.286451 L-Arginine + 0.233442 L-Asparagine + 0.233442 L-Aspartate + 52.4155 ATP + 0.00504062 Calcium + 0.00504062 Chloride + 0.000557809 Coenzyme A + 9.68419e-05 Co2+ + 0.129292 CTP + 0.000686609 Cu2+ + 0.0886878 L-Cysteine + 0.0253397 DATP + 0.0261638 DCTP + 0.0261638 DGTP + 0.0253397 DTTP + 0.000215957 Flavin adenine dinucleotide oxidized + 0.00650293 Fe2+ + 0.00756142 Fe3+ + 0.254849 L-Glutamine + 0.254849 L-Glutamate + 0.59329 Glycine + 0.208303 GTP + 47.0666 H2O + 0.0917461 L-Histidine + 0.281354 L-Isoleucine + 0.189029 Potassium + 0.436303 L-Leucine + 0.332324 L-Lysine + 0.148832 L-Methionine + 0.00840103 Magnesium + 0.000215957 5,10-Methylenetetrahydrofolate + 0.000669178 Mn2+ + 9.68419e-05 Menaquinol 8 + 0.00177318 Nicotinamide adenine dinucleotide + 0.000432883 Nicotinamide adenine dinucleotide phosphate + 0.179414 L-Phenylalanine + 0.214074 L-Proline + 0.000215957 Pyridoxal 5'-phosphate + 0.000215957 Riboflavin + 0.208977 L-Serine + 0.004201 Sulfate + 0.000215957 5,6,7,8-Tetrahydrofolate + 0.000215957 Thiamine diphosphate + 0.245675 L-Threonine + 0.0550478 L-Tryptophan + 0.133541 L-Tyrosine + 0.0968419 Undecaprenyl-diphospho-N-acetylmuramoyl-(N-acetylglucosamine)-L-ala-D-glu-meso-2,6-diaminopimeloyl-D-ala-D-ala + 0.139553 UTP + 0.409798 L-Valine + 0.000330231 Zinc => 52.2462 ADP + 52.2462 H+ + 52.242 Phosphate + 0.749462 Diphosphate